MapMan bin: Protein modification > phosphorylation > protein serine/threonine phosphatase superfamily > PPP Fe-Zn-dependent phosphatase families > PP4-class phosphatase complex > regulatory component PP4R2L
Species: Marchantia polymorpha
Database: MapMan bin assignment (PLAZA 5.0)
Identifier: 18.4.25.1.3.2
Parent bin: Protein modification > phosphorylation > protein serine/threonine phosphatase superfamily > PPP Fe-Zn-dependent phosphatase families > PP4-class phosphatase complex

Genes assigned to this bin (1):
- Mapoly0084s0069
